A KEGG organism pathway
Organism: Sphingobacterium cellulitidis (Prokaryotes > Bacteria > Bacteroidota > Sphingobacterium)
Derived from the reference map by orthology, which does not show that the pathway is active here.
Only part of this genome's gene assignments is listed here.

[Genes]
* rpoN (ACF3OC_13300): RNA polymerase sigma-54 factor [K03092]

Name of this pathway: Flagellar assembly - Sphingobacterium cellulitidis
KEGG pathway scel02040
Class: Cellular Processes > Cell motility
